Pathway: Streptomycin biosynthesis - Dehalococcoides mccartyi BAV1
KEGG pathway deb00521
Organism: Dehalococcoides mccartyi BAV1 (Prokaryotes > Bacteria > Chloroflexota > Dehalococcoides)
The steps and any description are KEGG's general ones. This genome's genes are matched to them by orthology.
Class: Metabolism > Biosynthesis of other secondary metabolites

Streptomycin is an aminocyclitol-aminoglycoside antibiotic produced by Streptomyces griseus. Streptomycin consists of aminocyclitol (streptidine), 6-deoxyhexose (streptose), and N-methyl-L-glucosamine moieties, which are formed by independent biosynthetic pathways. All of the moieties are derived from D-glucose. The streptidine moiety is synthesized via myo-inositol, which is then oxidized at C-1 and transaminated to give scyllo-inosamine. After phosphorylation, the compound is transamidinated by arginine. The same procedure is repeated at the C-3 position. The streptose moiety is made from D-glucose via a dTDP-glucose pathway. The exact biosynthetic route for the N-methyl-L-glucosamine moiety is unknown, though the biosynthetic gene cluster have been proposed.

## Reactions
  D-Glucose 1-phosphate => dTDP-glucose. dTTP + D-Glucose 1-phosphate <=> Diphosphate + dTDP-glucose (R02328, EC 2.7.7.24). Catalysed by glucose-1-phosphate thymidylyltransferase: DehaBAV1_0506; UDP-N-acetylglucosamine diphosphorylase / glucose-1-phosphate thymidylyltransferase / UDP-N-acetylgalactosamine diphosphorylase / glucosamine-1-phosphate N-acetyltransferase / galactosamine-1-phosphate N-acetyltransferase: DehaBAV1_0505.
  D-Glucose 6-phosphate <=> 1D-myo-Inositol 3-phosphate (R07324, EC 5.5.1.4). Catalysed by myo-inositol-1-phosphate synthase: DehaBAV1_0870.
  D-Glucose => D-Glucose 6-phosphate. ATP + D-Glucose <=> ADP + D-Glucose 6-phosphate (R00299, EC 2.7.1.2). Catalysed by glucokinase: DehaBAV1_0046.

## Compounds on the reference map, across all species
D-Glucose; D-Glucose 6-phosphate; D-Glucose 1-phosphate; myo-Inositol; Streptomycin; dTDP-4-dehydro-beta-L-rhamnose; 2,4,6/3,5-Pentahydroxycyclohexanone; dTDP-glucose; Streptidine 6-phosphate; Streptomycin 6-phosphate; 1-Amino-1-deoxy-scyllo-inositol; Dihydrostreptomycin 6-phosphate; 1-Amino-1-deoxy-scyllo-inositol 4-phosphate; 1-Guanidino-1-deoxy-scyllo-inositol 4-phosphate; 1D-1-Guanidino-3-amino-1,3-dideoxy-scyllo-inositol; dTDP-L-rhamnose; dTDP-L-dihydrostreptose; 1D-myo-Inositol 3-phosphate; 1-Guanidino-1-deoxy-scyllo-inositol; 1D-1-Guanidino-1-deoxy-3-dehydro-scyllo-inositol; O-(1->4)-alpha-L-Dihydrostreptosyl-streptidine 6-phosphate; NDP-N-methyl-L-glucosamine; N1-Amidinostreptamine 6-phosphate; dTDP-4-oxo-6-deoxy-D-glucose
